Synthesis of dolichyl-phosphate mannose

Organism: Rattus norvegicus
Source: Reactome R-RNO-162699; GO: dolichol-linked oligosaccharide biosynthetic process (GO:0006488)

Inferred computationally, by protein orthology, from the curated human pathway; names of forms and residue numbers follow that pathway's proteins.

PMID: 11102867, 10835346

Part of: Post-translational modification: synthesis of GPI-anchored proteins; Synthesis of substrates in N-glycan biosythesis

Steps:

Reaction 1: dolichyl phosphate + GDP-alpha-D-mannose -> dolichyl phosphate D-mannose
Inputs: GDP-Man [cytosol] + DOLP [cytoplasmic side of endoplasmic reticulum membrane]
Outputs: GDP [cytosol] + DOLP-Man [cytoplasmic side of endoplasmic reticulum membrane]
Catalysed by: DPM1:DPM2:DPM3 [endoplasmic reticulum membrane], dolichyl-phosphate beta-D-mannosyltransferase activity (active unit: DPM1) (EC 2.4.1.83)
Where:
  GDP-Man = GDP-alpha-D-mannose(2-)
  DOLP = dolichyl phosphate(2-)
  DOLP-Man = dolichyl beta-D-mannosyl phosphate(1-)
  DPM1:DPM2:DPM3 = complex of DPM2, DPM1, DPM3
PMID: 10835346

Participating genes (3): Dpm1, Dpm2, Dpm3